Lipoprotein biosynthesis (signal peptide cleavage) in Martinezella leucaenae

Class: Protein modification. Proteins placed by automatic annotation (unreviewed entries).

Other members. Genes: lspA (GGE60_001625, A0A7W6ZSW3)
